L-lysine degradation via saccharopine pathway in Monilinia vaccinii-corymbosi

Class: Amino-acid degradation. Proteins placed by automatic annotation (unreviewed entries).

Other members. Genes: DSL72_000861 (A0A8A3P8U8)
